Galactose metabolism in Pontibacter lucknowensis

Class: Carbohydrate metabolism. Proteins placed by automatic annotation (unreviewed entries).

Member: galactokinase (EC 2.7.1.6). Genes: galK (SAMN05421545_3247, A0A1N7A5Y3)
  alpha-D-galactose + ATP = alpha-D-galactose 1-phosphate + ADP + H(+) [RHEA:13553]
Member: UDP-glucose--hexose-1-phosphate uridylyltransferase (EC 2.7.7.12). Genes: SAMN05421545_3246 (A0A1N7A677)
  alpha-D-galactose 1-phosphate + UDP-alpha-D-glucose = alpha-D-glucose 1-phosphate + UDP-alpha-D-galactose [RHEA:13989]
Member: UDP-glucose 4-epimerase (EC 5.1.3.2). Genes: SAMN05421545_0877 (A0A1N6UH16)
  UDP-alpha-D-glucose = UDP-alpha-D-galactose [RHEA:22168]
